Organism: Streptomyces luteolifulvus. Proteins placed by automatic annotation (unreviewed entries).

Sub-pathway: malonyl-CoA from acetyl-CoA
Step 1 of 1: acetyl-CoA carboxytransferase (EC 2.1.3.15). Genes: F7R91_08565 (A0A6H9V2Y1)
  N(6)-carboxybiotinyl-L-lysyl-[protein] + acetyl-CoA = N(6)-biotinyl-L-lysyl-[protein] + malonyl-CoA [RHEA:54728]

Not placed at a step:
Other members. Genes: F7R91_28895 (A0A6H9UUH3)

Pathway: malonyl-CoA biosynthesis (lipid metabolism) in Streptomyces luteolifulvus.
